Butanoate metabolism in Paraglaciecola psychrophila 170
Subsystem of EMBL GEMs Paraglaciecola psychrophila 170, a genome-scale metabolic model of Paraglaciecola psychrophila 170. It holds 3 reactions and 3 genes.
The model file names no subsystems; reactions are grouped by the subsystem or pathway that their identifiers have in BiGG, VMH, KEGG or MetaCyc, so a group may be only a fragment of its pathway.

1. Acetoin dehydrogenase (ACTD), EC 1.1.1.303
   NAD+ + R Acetoin → H+ + NADH + Diacetyl  (cytosol)
   Genes: WP_007638520.1

2. Acetoin dehydrogenase (ACTDa)
   NADP+ + R Acetoin → H+ + NADPH + Diacetyl  (cytosol)
   Genes: WP_007638520.1

3. HCO3 equilibration reaction (HCO3E), EC 4.2.1.1
   CO2 + H2O ⇌ H+ + Bicarbonate  (cytosol)
   Genes: WP_007635315.1 or WP_007636747.1 (can also be spontaneous)